One subsystem of EMBL GEMs Nonomuraea jiangxiensis CGMCC 4 6533, a genome-scale metabolic model of Nonomuraea jiangxiensis CGMCC 4 6533: 8 reactions and 9 genes.
The model file names no subsystems; reactions are grouped by the subsystem or pathway that their identifiers have in BiGG, VMH, KEGG or MetaCyc, so a group may be only a fragment of its pathway.

1. Isocitrate lyase, EC 4.1.3.1
   Isocitrate -> Glyoxylate + Succinate  (cytosol)
   Genes: WP_090936342.1

2. Malate synthase, EC 2.3.3.9
   Acetyl-CoA + Glyoxylate + H2O -> CoA + H+ + L-Malate  (cytosol)
   Genes: WP_090927898.1

3. Malic enzyme (NAD), EC 1.1.1.39
   L-Malate + NAD+ -> CO2 + NADH + Pyruvate  (cytosol)
   Genes: WP_090944756.1 or WP_090944919.1

4. Malic enzyme (NADP), EC 1.1.1.40
   L-Malate + NADP+ -> CO2 + NADPH + Pyruvate  (cytosol)
   Genes: WP_090935615.1 or WP_090944919.1

5. Inorganic diphosphatase, EC 3.6.1.1
   H2O + Diphosphate -> H+ + 2 Phosphate  (cytosol)
   Genes: WP_090932508.1 or WP_090937221.1

6. Inorganic triphosphatase, EC 3.6.1.25
   H2O + Inorganic triphosphate -> H+ + Phosphate + Diphosphate  (cytosol)
   Genes: WP_090932508.1

7. Phosphoenolpyruvate carboxylase, EC 4.1.1.31
   CO2 + H2O + Phosphoenolpyruvate -> H+ + Oxaloacetate + Phosphate  (cytosol)
   Genes: WP_090930206.1

8. Phosphoenolpyruvate carboxykinase, EC 4.1.1.49
   ATP + Oxaloacetate -> ADP + CO2 + Phosphoenolpyruvate  (cytosol)
   Genes: WP_090932444.1

Genes: WP_090936342.1, WP_090927898.1, WP_090944756.1, WP_090944919.1, WP_090935615.1, WP_090932508.1, WP_090937221.1, WP_090930206.1, WP_090932444.1

Subsystem: Anaplerotic Reactions